IMP biosynthesis via de novo pathway in Gilliamella intestini

Class: Purine metabolism. Proteins placed by automatic annotation (unreviewed entries).

Sub-pathway: IMP from 5-formamido-1-(5-phospho-D-ribosyl)imidazole-4-carboxamide
Step 1 of 1: IMP cyclohydrolase (EC 3.5.4.10); phosphoribosylaminoimidazolecarboxamide formyltransferase (EC 2.1.2.3). Genes: purH (GA0061080_1001106, A0A1C3YUS0)
  IMP + H2O = 5-formamido-1-(5-phospho-D-ribosyl)imidazole-4-carboxamide [RHEA:18445]
  (6R)-10-formyltetrahydrofolate + 5-amino-1-(5-phospho-beta-D-ribosyl)imidazole-4-carboxamide = 5-formamido-1-(5-phospho-D-ribosyl)imidazole-4-carboxamide + (6S)-5,6,7,8-tetrahydrofolate [RHEA:22192]

Sub-pathway: N(1)-(5-phospho-D-ribosyl)glycinamide from 5-phospho-alpha-D-ribose 1-diphosphate
Step 1 of 2: amidophosphoribosyltransferase (EC 2.4.2.14). Genes: purF (GA0061080_10293, A0A1C4C392)
  5-phospho-beta-D-ribosylamine + L-glutamate + diphosphate = 5-phospho-alpha-D-ribose 1-diphosphate + L-glutamine + H2O [RHEA:14905]
Step 2 of 2: phosphoribosylamine--glycine ligase (EC 6.3.4.13). Genes: purD (GA0061080_1001107, A0A1C3YUW2)
  5-phospho-beta-D-ribosylamine + glycine + ATP = N(1)-(5-phospho-beta-D-ribosyl)glycinamide + ADP + phosphate + H(+) [RHEA:17453]

Sub-pathway: N(2)-formyl-N(1)-(5-phospho-D-ribosyl)glycinamide from N(1)-(5-phospho-D-ribosyl)glycinamide (formate route)
Step 1 of 1: phosphoribosylglycinamide formyltransferase 2 (EC 6.3.1.21). Genes: purT (GA0061080_100582, A0A1C3ZMY4)
  N(1)-(5-phospho-beta-D-ribosyl)glycinamide + formate + ATP = N(2)-formyl-N(1)-(5-phospho-beta-D-ribosyl)glycinamide + ADP + phosphate + H(+) [RHEA:24829]

Sub-pathway: 5-amino-1-(5-phospho-D-ribosyl)imidazole from N(2)-formyl-N(1)-(5-phospho-D-ribosyl)glycinamide
Step 1 of 2: phosphoribosylformylglycinamidine synthase (EC 6.3.5.3). Genes: purL (GA0061080_100375, A0A1C3Z8Y4)
  N(2)-formyl-N(1)-(5-phospho-beta-D-ribosyl)glycinamide + L-glutamine + ATP + H2O = 2-formamido-N(1)-(5-O-phospho-beta-D-ribosyl)acetamidine + L-glutamate + ADP + phosphate + H(+) [RHEA:17129]
Step 2 of 2: phosphoribosylformylglycinamidine cyclo-ligase (EC 6.3.3.1). Genes: purM (GA0061080_103118, A0A1C4C789)
  2-formamido-N(1)-(5-O-phospho-beta-D-ribosyl)acetamidine + ATP = 5-amino-1-(5-phospho-beta-D-ribosyl)imidazole + ADP + phosphate + H(+) [RHEA:23032]

Sub-pathway: 5-amino-1-(5-phospho-D-ribosyl)imidazole-4-carboxylate from 5-amino-1-(5-phospho-D-ribosyl)imidazole (N5-CAIR route)
Step 1 of 2: 5-(carboxyamino)imidazole ribonucleotide synthase (EC 6.3.4.18). Genes: purK (GA0061080_100853, A0A1C4A4S8)
  5-amino-1-(5-phospho-beta-D-ribosyl)imidazole + hydrogencarbonate + ATP = 5-carboxyamino-1-(5-phospho-D-ribosyl)imidazole + ADP + phosphate + 2 H(+) [RHEA:19317]
Step 2 of 2: 5-(carboxyamino)imidazole ribonucleotide mutase (EC 5.4.99.18). Genes: purE (GA0061080_100854, A0A1C4A5A1)
  5-carboxyamino-1-(5-phospho-D-ribosyl)imidazole + H(+) = 5-amino-1-(5-phospho-D-ribosyl)imidazole-4-carboxylate [RHEA:13193]

Sub-pathway: 5-amino-1-(5-phospho-D-ribosyl)imidazole-4-carboxamide from 5-amino-1-(5-phospho-D-ribosyl)imidazole-4-carboxylate
Step 1 of 2: phosphoribosylaminoimidazolesuccinocarboxamide synthase (EC 6.3.2.6). Genes: purC (GA0061080_10587, A0A1C4D3W3)
  5-amino-1-(5-phospho-D-ribosyl)imidazole-4-carboxylate + L-aspartate + ATP = (2S)-2-[5-amino-1-(5-phospho-beta-D-ribosyl)imidazole-4-carboxamido]succinate + ADP + phosphate + 2 H(+) [RHEA:22628]
Step 2 of 2: adenylosuccinate lyase (EC 4.3.2.2). Genes: GA0061080_10316 (A0A1C4C6H8)
  (2S)-2-[5-amino-1-(5-phospho-beta-D-ribosyl)imidazole-4-carboxamido]succinate = 5-amino-1-(5-phospho-beta-D-ribosyl)imidazole-4-carboxamide + fumarate [RHEA:23920]
  N(6)-(1,2-dicarboxyethyl)-AMP = fumarate + AMP [RHEA:16853]
